# Vesicle trafficking > regulation of membrane tethering and fusion > RAB-GTPase membrane association > RAB-GTPase GDP-dissociation inhibitor (RAB-GDI)

Organism: Chondrus crispus
Source: MapMan bin assignment (Mercator4 X4, Ensembl Plants 39)

Genes assigned to this bin (1):
- CHC_T00009036001 (GDP dissociation inhibitor)

Identifier: 22.9.4.2
Parent bin: Vesicle trafficking > regulation of membrane tethering and fusion > RAB-GTPase membrane association
